Organism: Zygotorulaspora mrakii. Proteins placed by automatic annotation (unreviewed entries).

Sub-pathway: S-adenosylmethioninamine from S-adenosyl-L-methionine
Step 1 of 1: adenosylmethionine decarboxylase (EC 4.1.1.50). Genes: HG535_0F00680 (A0A7H9B4E4)
  S-adenosyl-L-methionine + H(+) = S-adenosyl 3-(methylsulfanyl)propylamine + CO2 [RHEA:15981]

Pathway: S-adenosylmethioninamine biosynthesis (amine and polyamine biosynthesis) in Zygotorulaspora mrakii.
